EMBL GEMs Mycobacterium colombiense CECT 3035, a genome-scale metabolic model of Mycobacterium colombiense CECT 3035: subsystems with one or two reactions
The model file names no subsystems; reactions are grouped by the subsystem or pathway that their identifiers have in BiGG, VMH, KEGG or MetaCyc, so a group may be only a fragment of its pathway.

Benzoate degradation
- CoA + 3-Oxoadipyl-CoA → Acetyl-CoA + Succinyl-CoA in the cytosol. 3-oxoadipyl-CoA thiolase (EC 2.3.1.174), encoded by MCOL_RS17740 [WP_007773945_1] or MCOL_RS23955 [WP_007776674_1] or MCOL_RS04510 [WP_040630008_1].

Urea cycle and metabolism of amino groups
- 4-Aminobutanal + H2O + NADP+ → 4-Aminobutanoate + 2 H+ + NADPH in the cytosol. 4-Aminobutyraldehyde:NAD+ oxidoreductase (EC 1.2.1.3), encoded by exaC [WP_007768332_1].

Aminosugars metabolism
- N-Acetyl-D-glucosamine 6-phosphate ⇌ N-Acetyl-D-glucosamine 1-phosphate in the cytosol. Phosphoacetylglucosamine mutase (EC 5.4.2.3), encoded by glmM [WP_007773451_1].

Purine synthesis
- Adenosine + GTP → AMP + GDP + H+ in the cytosol. Adenosine kinase, encoded by MCOL_RS07100 [WP_007770702_1].
- Adenosine + DGTP → AMP + DGDP + H+ in the cytosol. Adenosine kinase, encoded by MCOL_RS07100 [WP_007770702_1].

Transport of unknown mechanism
- Acetamide [extracellular space] ⇌ Acetamide [cytosol]. Acetamide transport, extracellular, no gene assigned.

Thiamine metabolism
- 5-amino-1-(5-phospho-D-ribosyl)imidazole + 2 H+ → 4-Amino-5-hydroxymethyl-2-methylpyrimidine + Glycolaldehyde + Phosphate in the cytosol. 4 amino 5 hydroxymethyl 2 methylpyrimidine synthetase, encoded by thiC [WP_007768444_1].

IMP Biosynthesis
- 5-amino-1-(5-phospho-D-ribosyl)imidazole + CO2 ⇌ 5-amino-1-(5-phospho-D-ribosyl)imidazole-4-carboxylate + H+ in the cytosol. Phosphoribosylaminoimidazole carboxylase (EC 4.1.1.21), encoded by MCOL_RS15310 [WP_007773155_1] and WP_007773210.1.

Glycerolipid metabolism
- D-Glyceraldehyde + H+ + NADPH → Glycerol + NADP+ in the cytosol. Alcohol dehydrogenase  glycerol  NADP (EC 1.1.1.72), encoded by MCOL_RS18925 [WP_007774301_1] or MCOL_RS13400 [WP_040630656_1].
- D-Glyceraldehyde + H2O + NAD+ → (R)-Glycerate + 2 H+ + NADH in the cytosol. D-Glyceraldehyde dehydrogenase (EC 1.2.1.3), encoded by exaC [WP_007768332_1] or MCOL_RS08650 [WP_007771172_1].

Ubiquinone Biosynthesis
- 2-Demethylmenaquinone 8 + S-Adenosyl-L-methionine + H+ → S-Adenosyl-L-homocysteine + Menaquinol 8 in the cytosol. S-adenosylmethione:2-demthylmenaquinone methyltransferase (menaquinone 8), encoded by MCOL_RS00535 [WP_007768079_1].

Glycine, serine and threonine metabolism
- Betaine aldehyde + H2O + NAD+ → Glycine betaine + 2 H+ + NADH in the cytosol. Betaine-aldehyde dehydrogenase (EC 1.2.1.8), encoded by MCOL_RS01655 [WP_007768630_1] or MCOL_RS06050 [WP_007770397_1] or MCOL_RS20255 [WP_007774813_1].
- Glycine + H+ + Lipoylprotein → CO2 + S Aminomethyldihydrolipoylprotein in the cytosol. Glycine-cleavage complex (EC 1.4.4.2), encoded by gcvP [WP_007771370_1].

Alternate Carbon and Nitrogen source, Amines and Polyamines Metabolism
- Betaine aldehyde + H2O + NADP+ → Glycine betaine + 2 H+ + NADPH in the cytosol. Betaine-aldehyde dehydrogenase (EC 1.2.1.8), encoded by MCOL_RS01655 [WP_007768630_1].
- H2O + Choline sulfate → Choline + H+ + Sulfate in the cytosol. CHOLINE-SULFATASE-RXN (EC 3.1.6.6), encoded by MCOL_RS16590 [WP_007773578_1].

Butanoate metabolism
- NAD+ + R R 2 3 Butanediol ⇌ H+ + NADH + R Acetoin in the cytosol. R R  butanediol dehydrogenase (EC 1.1.1.4), encoded by MCOL_RS15060 [WP_007773069_1] or MCOL_RS16480 [WP_007773542_1].
- CO2 + H2O ⇌ H+ + Bicarbonate in the cytosol. HCO3 equilibration reaction (EC 4.2.1.1), encoded by MCOL_RS12675 [WP_007772342_1] or MCOL_RS17315 [WP_007773807_1] or WP_085977778.1 (can also be spontaneous).

Aromatic Compound degradation
- NAD+ + Benzyl alcohol ⇌ H+ + NADH + Benzaldehyde in the cytosol. Benzyl alcohol dehydrogenase (EC 1.1.1.90), encoded by WP_040629681.1.
- H2O + NAD+ + Benzaldehyde → 2 H+ + NADH + Benzoate in the cytosol. Benzaldehyde dehydrogenase (EC 1.2.1.29), no gene assigned.

Cellulose Metabolism
- 2 H2O + Cellulose (n=6 repeating units) → 3 Cellobiose in the cytosol. Celluase, no gene assigned.

Nucleotides
- CMP + CTP ⇌ 2 CDP in the cytosol. Adenylate kinase, no gene assigned.
- ATP + H+ + Sulfate → Adenosine 5'-phosphosulfate + Diphosphate in the cytosol. Sulfate adenylyltransferase (EC 2.7.7.4), encoded by sat [WP_007773667_1] or (cysD [WP_007773810_1] and cysC [WP_007773811_1]).

Folate biosynthesis
- Dihydroneopterin → Glycolaldehyde + 2 Amino 4 hydroxy 6 hydroxymethyl 7 8 dihydropteridine in the cytosol. Dihydroneopterin aldolase, no gene assigned.

UTP/CTP de novo Synthesis
- (S)-Dihydroorotate + Menaquinone 6 ⇌ Orotate + Menaquinol 6 in the cytosol. DHORD3 (EC 1.3.3.1), encoded by WP_007770780.1.

Methane metabolism
- Formate + NAD+ → CO2 + NADH in the cytosol. Formate dehydrogenase (EC 1.2.1.2), encoded by MCOL_RS02310 [WP_007769011_1].

Wood Ljungadhl Pathway
- CO2 + H+ + Ferredoxin (reduced form 4:2) → Formate + Ferredoxin (oxidized form 4:2) in the cytosol. Formate Dehydrogenase(Ferredoxin dependent), encoded by MCOL_RS00400 [WP_007768021_1] or MCOL_RS10005 [WP_007771555_1].

Photosynthesis
- H+ + NADP+ + 2 Reduced ferredoxin ⇌ NADPH + 2 Oxidized ferredoxin in the cytosol. Ferredoxin---NADP+ reductase (EC 1.18.1.2), no gene assigned.

Respiratory chain
- NADP+ + Reduced ferredoxin ⇌ H+ + NADPH + Oxidized ferredoxin in the cytosol. FRDO (EC 1.18.1.2), encoded by WP_007774156.1 and MCOL_RS18445 [WP_085977867_1].
- D-Lactate + Menaquinone 6 → Pyruvate + Menaquinol 6 in the cytosol. LDH D1, no gene assigned.

One carbon pool by folate
- 5,6,7,8-Tetrahydrofolate + S Aminomethyldihydrolipoylprotein → 5,10-Methylenetetrahydrofolate + Ammonium + Dihydrolipolprotein in the cytosol. Glycine cleavage complex (EC 2.1.2.10), encoded by gcvT [WP_007770688_1].

Glucan Metabolism
- 3 H2O + Beta-1,3/1,4-glucan (Barley, n=4, Glc beta1->3,4 Glc) → 4 D-Glucose in the cytosol. Glucan hydrolysis by beta-1,4- and beta-1,3 glucosidase, encoded by WP_007769159.1.
- 5 H2O + Beta-1,3/1,4-glucan (Barley, n=6, Glc beta1->3,4 Glc) → 6 D-Glucose in the cytosol. Glucan hydrolysis by beta-1,4- and beta-1,3 glucosidase, encoded by WP_007769159.1.

DGLU transport
- H+ [extracellular space] + D-Glutamate [extracellular space] → D-Glutamate [cytosol] + H+ [cytosol]. D glutamate transport in via proton symport, no gene assigned.

Glyoxylate Metabolism
- ATP + (R)-Glycerate → 3-Phospho-D-glycerate + ADP + H+ in the cytosol. Glycerate kinase (EC 2.7.1.31), encoded by MCOL_RS07085 [WP_007770697_1].

Calvin cycle/Pentose phosphate pathway
- (R)-S-Lactoylglutathione ⇌ Reduced glutathione + Methylglyoxal in the cytosol. Glyoxalase I; Ni-dependent (EC 4.4.1.5), encoded by MCOL_RS00605 [WP_007768119_1].

Glutathione metabolism
- 2 Reduced glutathione + Hydrogen peroxide → Oxidized glutathione + 2 H2O in the cytosol. Glutathione peridoxase (EC 1.11.1.9), encoded by MCOL_RS14845 [WP_007773008_1].

Glycine, serine, alanine, and threonine metabolism
- L-Homoserine + NAD+ ⇌ L-Aspartate 4-semialdehyde + H+ + NADH in the cytosol. HSDx (EC 1.1.1.3), encoded by MCOL_RS17445 [WP_007773871_1].
- L-Allo-threonine → Acetaldehyde + Glycine in the cytosol. L-allo-Threonine Aldolase (EC 4.1.2.5), no gene assigned.

Channel-type facilitator
- Potassium [cytosol] + H+ [extracellular space] → H+ [cytosol] + Potassium [extracellular space]. Potassium transport out via proton antiport, encoded by MCOL_RS15190 [WP_007773108_1].
- Nitrite [cytosol] → Nitrite [extracellular space]. Nitrite transport, extracellular, encoded by MCOL_RS02165 [WP_007768933_1] or MCOL_RS02190 [WP_007768943_1].

Laminarine Metabolism
- H2O + Laminaribiose → 2 D-Glucose in the cytosol. Laminaribiase, encoded by WP_007769159.1.

Fructose and mannose metabolism
- GTP + H+ + D-Mannose 1-phosphate → GDP-D-mannose + Diphosphate in the cytosol. Mannose 1 phosphate guanylyltransferase (EC 2.7.7.13), encoded by manB [WP_007773180_1].
- NAD+ + D-Sorbitol → D-Fructose + H+ + NADH in the cytosol. D sorbitol dehydrogenase  D fructose producing (EC 1.1.1.15), encoded by MCOL_RS15060 [WP_007773069_1].

Inositol phosphate metabolism
- D-Glucose 6-phosphate → 1D-myo-Inositol 1-phosphate in the cytosol. Myo Inositol 1 phosphate synthase (EC 5.5.1.4), encoded by MCOL_RS10395 [WP_007771700_1].

1 2 Propanediol Catabolism
- CoA + NAD+ + Propanal ⇌ H+ + NADH + Propanoyl-CoA in the cytosol. Methylmalonate-semialdehyde dehydrogenase (propanol) (EC 1.2.1.87), encoded by MCOL_RS16345 [WP_007773498_1].

Inositol Metabolism
- CoA + Malonate semialdehyde + NAD+ → Acetyl-CoA + CO2 + NADH in the cytosol. Methylmalonate-semialdehyde dehydrogenase (malonic semialdehyde) (EC 1.2.1.27), encoded by MCOL_RS16345 [WP_007773498_1].

Mannitol Metabolism
- NAD+ + D-Mannitol → D-Fructose + H+ + NADH in the cytosol. Mannitol dehydrogenase (fructose) (EC 1.1.1.67), no gene assigned.
- NAD+ + D-Mannitol ⇌ H+ + D-Mannose + NADH in the cytosol. Mannitol dehydrogenase (EC 1.1.1.255), no gene assigned.

Sugar Metabolism
- Maltoheptaose → Maltooligosyltrehalose in the cytosol. MOTS, encoded by treY [WP_007776266_1].
- H2O + Maltooligosyltrehalose → Maltopentaose + Trehalose in the cytosol. MOTH, encoded by treZ [WP_007776269_1].

NAD Metabolism
- ATP + Deamino-NAD+ + L-Glutamine + H2O → AMP + L-Glutamate + H+ + NAD+ + Diphosphate in the cytosol. Nicotinate-mononucleotide adenylyltransferase (EC 6.3.5.1), encoded by MCOL_RS04015 [WP_007769837_1] or mnmA [WP_007775585_1].
- H2O + NMN → Phosphate + N Ribosylnicotinamide C11H15N2O5 in the cytosol. Nicotinamide ribonucleotide phosphohydrolase (EC 3.1.3.5), no gene assigned.

Nicotinate and nicotinamide metabolism
- H+ + Nicotinate + 5-Phospho-alpha-D-ribose 1-diphosphate → Nicotinate D-ribonucleotide + Diphosphate in the cytosol. NAPRTase (EC 2.4.2.11), encoded by MCOL_RS17635 [WP_007773920_1].

Purine metabolism
- ATP + IDP → ADP + ITP in the cytosol. Nucleoside diphosphate kinase  ATPIDP (EC 2.7.4.6), encoded by ndk [WP_007769826_1].

Other
- H+ + Ammonia ⇌ Ammonium in the cytosol. Ammomnium proton dissociation, spontaneous (no gene).

Biomass and maintenance functions
- ATP + H2O → ADP + H+ + Phosphate in the cytosol. Nucleoside-triphosphatase (ATP) (EC 3.6.4.9), encoded by MCOL_RS01190 [WP_007768380_1] or dnaK [WP_007768623_1] or rsgA [WP_007773082_1].
- ATP + H2O → ADP + H+ + Phosphate in the cytosol. ATP maintenance requirement (EC 3.6.1.15, 3.6.1.3, 3.6.1.5), spontaneous (no gene).

Nitrite metabolism
- Nitrate + Reduced thioredoxin → H2O + Nitrite + Oxidized thioredoxin in the cytosol. NTRARz, encoded by MCOL_RS09085 [WP_007771305_1].

Gluconeogenesis
- H+ + Pyruvate + Lipoamide → CO2 + S-Acetyldihydrolipoamide in the cytosol. Pyruvate dehydrogenase (lipoamide) (EC 1.2.4.1), encoded by lpdA [WP_007768328_1] or WP_052002598.1 or (bkdB [WP_007774094_1] and pdhA [WP_085977861_1]).
- CoA + S-Acetyldihydrolipoamide ⇌ Acetyl-CoA + Dihydrolipoamide in the cytosol. Pyruvate dehydrogenase (dihydrolipoamide) reversible (EC 2.3.1.12), encoded by MCOL_RS18265 [WP_007774095_1].

Phenylalanine metabolism
- H+ + L-Phenylalanine → CO2 + Phenethylamine in the cytosol. L-Phenylalanine carboxy-lyase (EC 4.1.1.53), encoded by MCOL_RS19355 [WP_040631372_1].
- H2O + O2 + Phenethylamine → Hydrogen peroxide + Ammonium + Phenylacetaldehyde in the cytosol. Phenethylamine oxidase (EC 1.4.3.6), no gene assigned.

Respiration
- ATP + Diphosphate → ADP + Inorganic triphosphate in the cytosol. Polyphosphate kinase, encoded by ppk2 [WP_007772673_1] or MCOL_RS21630 [WP_007775498_1].
- ATP + Phosphate → ADP + Diphosphate in the cytosol. Polyphosphate kinase, encoded by ppk2 [WP_007772673_1].

CoA Biosynthesis
- D-4'-Phosphopantothenate + ATP + L-Cysteine → N-((R)-4-Phosphopantothenoyl)-L-cysteine + AMP + H+ + Diphosphate in the cytosol. 4'-Phosphopantothenate:L-cysteine ligase (EC 6.3.2.5), encoded by coaBC [WP_007774375_1].

Vitamin B6 metabolism
- O2 + Pyridoxine → Hydrogen peroxide + Pyridoxal in the cytosol. Pyridoxine oxidase (EC 1.4.3.5), encoded by WP_040631991.1.

Pyridoxine Metabolism
- 2 Hydrogen peroxide + Pyridoxamine → 2 H2O + Ammonium + 0.5 O2 + Pyridoxal in the cytosol. Pyridoxal oxidase (EC 1.4.3.5), encoded by WP_040631991.1.

Cofactor Metabolism
- Isochorismate + Succinic semialdehyde → 2-Succinyl-6-hydroxy-2,4-cyclohexadiene-1-carboxylate + Pyruvate in the cytosol. SHCHCS, encoded by menD [WP_007768089_1].

Cofactor and Prosthetic Group Metabolism
- Hydrogen peroxide + Reduced thioredoxin → 2 H2O + Oxidized thioredoxin in the cytosol. Hydrogen peroxide reductase (thioredoxin) (EC 1.11.1.16), encoded by MCOL_RS14845 [WP_007773008_1] or (trxA [WP_007769743_1] and bcp [WP_007774061_1]) or (bcp [WP_007774061_1] and trxA [WP_007774264_1]).

Tryptophan metabolism
- 2-Oxoglutarate + L-Tryptophan ⇌ L-Glutamate + Indolepyruvate in the cytosol. Tryptophan transaminase (EC 2.6.1.27), encoded by MCOL_RS17310 [WP_007773805_1].

Nucleotides and nucleic acids
- 2 H2O + O2 + Urate → Allantoin + CO2 + Hydrogen peroxide in the cytosol. Uricase (EC 1.7.3.3), no gene assigned.

Aromatic Compounds Degradation, Toluene Pathway
- H+ + NADH + O2 + Toluene → H2O + NAD+ + Benzyl alcohol in the cytosol. Toluene monooxygenase  pWW0 (EC 1.14.13, 1.14.13.), encoded by MCOL_RS01620 [WP_007768602_1] and MCOL_RS15285 [WP_007773148_1].

Xylan Metabolism
- 2 H2O + Xylotriose ⇌ 3 D-Xylose in the cytosol. Exo-xylosidase, encoded by WP_007769159.1.
- H2O + Xylobiose ⇌ 2 D-Xylose in the cytosol. Exo-xylosidase, encoded by WP_007769159.1.